Organism: Thermoactinomyces intermedius. Proteins placed by automatic annotation (unreviewed entries).

Sub-pathway: UMP from uracil
Step 1 of 1: uracil phosphoribosyltransferase (EC 2.4.2.9). Genes: upp (I8U20_06485, A0A8I1DFL2)
  UMP + diphosphate = 5-phospho-alpha-D-ribose 1-diphosphate + uracil [RHEA:13017]

Sub-pathway: UMP from uridine
Step 1 of 1: uridine/cytidine kinase (EC 2.7.1.48). Genes: udk (I8U20_08040, A0A8I1A9B2)
  uridine + ATP = UMP + ADP + H(+) [RHEA:16825]
  cytidine + ATP = CMP + ADP + H(+) [RHEA:24674]

Pathway: UMP biosynthesis via salvage pathway (pyrimidine metabolism) in Thermoactinomyces intermedius.
